L-serine biosynthesis in Tenacibaculum jejuense

Class: Amino-acid biosynthesis. Proteins placed by automatic annotation (unreviewed entries).

Sub-pathway: L-serine from 3-phospho-D-glycerate
Step 2 of 3: phosphoserine transaminase (EC 2.6.1.52). Genes: serC (TJEJU_2224, A0A238U9M8)
  O-phospho-L-serine + 2-oxoglutarate = 3-phosphooxypyruvate + L-glutamate [RHEA:14329]
  4-(phosphooxy)-L-threonine + 2-oxoglutarate = (R)-3-hydroxy-2-oxo-4-phosphooxybutanoate + L-glutamate [RHEA:16573]
